Glycolysis / Gluconeogenesis - Acidithiobacillus sibiricus A1
KEGG pathway asib00010
Organism: Acidithiobacillus sibiricus A1 (Prokaryotes > Bacteria > other Pseudomonadota > Acidithiobacillales)
Projected from a reference pathway through KEGG orthologs, so not all of it need apply to this organism.
Only part of this genome's gene assignments is listed here.
Class: Metabolism > Carbohydrate metabolism

[Reactions]
  D-Glyceraldehyde 3-phosphate <=> 3-Phospho-D-glyceroyl phosphate. D-Glyceraldehyde 3-phosphate + Orthophosphate + NAD+ <=> 3-Phospho-D-glyceroyl phosphate + NADH + H+ (R01061, EC 1.2.1.12). Catalysed by glyceraldehyde 3-phosphate dehydrogenase (phosphorylating): gap (R4T48_10445).
  Phosphoenolpyruvate => Pyruvate. ATP + Pyruvate <=> ADP + Phosphoenolpyruvate (R00200, EC 2.7.1.40). Catalysed by pyruvate kinase: pyk (R4T48_02200), pyk (R4T48_10455).
  D-Fructose 1,6-bisphosphate => D-Fructose 6-phosphate. D-Fructose 1,6-bisphosphate + H2O <=> D-Fructose 6-phosphate + Orthophosphate (R00762, EC 3.1.3.11). Catalysed by fructose-1,6-bisphosphatase II: glpX (R4T48_10435).
  Acetate => Acetyl-CoA. ATP + Acetate + CoA <=> AMP + Diphosphate + Acetyl-CoA (R00235, EC 6.2.1.1). Catalysed by acetyl-CoA synthetase: acs (R4T48_02160).
